Pyrimidine catabolism in Brevibacillus choshinensis DSM 8552
Subsystem of EMBL GEMs Brevibacillus choshinensis DSM 8552, a genome-scale metabolic model of Brevibacillus choshinensis DSM 8552. It holds 3 reactions and 4 genes.
The model file names no subsystems; reactions are grouped by the subsystem or pathway that their identifiers have in BiGG, VMH, KEGG or MetaCyc, so a group may be only a fragment of its pathway.

reaction | equation | compartment | EC | gene rule | PMID
Dihydropyrimidinase (5,6-dihydrouracil) | 5,6-dihydrouracil + H2O -> H+ + N-Carbamoyl-beta-alanine | cytosol | 3.5.2.2 | WP_055743897.1 or WP_055743900.1 | -
B-ureidopropionase | 2 H+ + H2O + N-Carbamoyl-beta-alanine -> Beta-Alanine + CO2 + Ammonium | cytosol | 3.5.1.6 | WP_055743683.1 | -
Dihydrouracil dehydrogenase (NADP) | 5,6-dihydrouracil + NADP+ <-> H+ + NADPH + Uracil | cytosol | 1.3.1.2 | WP_055747148.1 | -